A KEGG organism pathway
Organism: Candidatus Megaera endosymbiont of Mesostigma viride (Prokaryotes > Bacteria > Alphaproteobacteria > Megaera)
The steps and any description are KEGG's general ones. This genome's genes are matched to them by orthology.

## Genes
LF888_03880: RNA pyrophosphohydrolase [K08311; EC 3.6.1.-]
LF888_05145: Rne/Rng family ribonuclease [K08300; EC 3.1.26.12]
pnp (LF888_03990): polyribonucleotide nucleotidyltransferase [K00962; EC 2.7.7.8]
rho (LF888_04310): transcription termination factor Rho [K03628]
LF888_03630: ribonuclease J [K12574; EC 3.1.-.-]
dnaK (LF888_00110): molecular chaperone DnaK [K04043]
groL (LF888_00790): chaperonin GroEL [K04077; EC 5.6.1.7]
LF888_01215: CCA tRNA nucleotidyltransferase [K00970; EC 2.7.7.19]

This pathway is RNA degradation - Candidatus Megaera endosymbiont of Mesostigma viride.
KEGG pathway menm03018
Class: Genetic Information Processing > Folding, sorting and degradation
